Pathway: Histidine metabolism - Xanthomonas euroxanthea
KEGG pathway xeu00340
Organism: Xanthomonas euroxanthea (Prokaryotes > Bacteria > other Gammaproteobacteria > Xanthomonas)
Derived from the reference map by orthology, which does not show that the pathway is active here.
Class: Metabolism > Amino acid metabolism

[Histidine biosynthesis, PRPP => histidine (module M00026, complete in this genome)]
1) 5-Phospho-alpha-D-ribose 1-diphosphate <=> 1-(5-Phospho-D-ribosyl)-ATP. 1-(5-Phospho-D-ribosyl)-ATP + Diphosphate <=> ATP + 5-Phospho-alpha-D-ribose 1-diphosphate (R01071, EC 2.4.2.17). Catalysed by ATP phosphoribosyltransferase: XSP_001930.
2) 1-(5-Phospho-D-ribosyl)-ATP => Phosphoribosyl-AMP. 1-(5-Phospho-D-ribosyl)-ATP + H2O <=> Phosphoribosyl-AMP + Diphosphate (R04035, EC 3.6.1.31). Catalysed by phosphoribosyl-AMP cyclohydrolase / phosphoribosyl-ATP pyrophosphohydrolase: XSP_001937.
3) Phosphoribosyl-AMP => 5-(5-Phospho-D-ribosylaminoformimino)-1-(5-phosphoribosyl)-imidazole-4-carboxamide. Phosphoribosyl-AMP + H2O <=> 5-(5-Phospho-D-ribosylaminoformimino)-1-(5-phosphoribosyl)-imidazole-4-carboxamide (R04037, EC 3.5.4.19). Catalysed by phosphoribosyl-AMP cyclohydrolase / phosphoribosyl-ATP pyrophosphohydrolase: XSP_001937.
4) 5-(5-Phospho-D-ribosylaminoformimino)-1-(5-phosphoribosyl)-imidazole-4-carboxamide <=> N-(5'-Phospho-D-1'-ribulosylformimino)-5-amino-1-(5''-phospho-D-ribosyl)-4-imidazolecarboxamide (R04640, EC 5.3.1.16). Catalysed by phosphoribosylformimino-5-aminoimidazole carboxamide ribotide isomerase: hisA (XSP_001935).
5) N-(5'-Phospho-D-1'-ribulosylformimino)-5-amino-1-(5''-phospho-D-ribosyl)-4-imidazolecarboxamide => D-erythro-1-(Imidazol-4-yl)glycerol 3-phosphate. N-(5'-Phospho-D-1'-ribulosylformimino)-5-amino-1-(5''-phospho-D-ribosyl)-4-imidazolecarboxamide + L-Glutamine <=> D-erythro-1-(Imidazol-4-yl)glycerol 3-phosphate + 1-(5'-Phosphoribosyl)-5-amino-4-imidazolecarboxamide + L-Glutamate (R04558, EC 4.3.2.10). Catalysed by imidazole glycerol-phosphate synthase subunit HisF: hisF (XSP_001936); imidazole glycerol-phosphate synthase subunit HisH: hisH (XSP_001934).
6) D-erythro-1-(Imidazol-4-yl)glycerol 3-phosphate => 3-(Imidazol-4-yl)-2-oxopropyl phosphate. D-erythro-1-(Imidazol-4-yl)glycerol 3-phosphate <=> 3-(Imidazol-4-yl)-2-oxopropyl phosphate + H2O (R03457, EC 4.2.1.19). Catalysed by imidazoleglycerol-phosphate dehydratase / histidinol-phosphatase: hisB (XSP_001933).
7) 3-(Imidazol-4-yl)-2-oxopropyl phosphate <=> L-Histidinol phosphate. L-Histidinol phosphate + 2-Oxoglutarate <=> 3-(Imidazol-4-yl)-2-oxopropyl phosphate + L-Glutamate (R03243, EC 2.6.1.9). Catalysed by histidinol-phosphate aminotransferase: XSP_001686, XSP_001932, XSP_003259.
8) L-Histidinol phosphate => L-Histidinol. L-Histidinol phosphate + H2O <=> L-Histidinol + Orthophosphate (R03013, EC 3.1.3.15). Catalysed by imidazoleglycerol-phosphate dehydratase / histidinol-phosphatase: hisB.
9) L-Histidinol => L-Histidinal. L-Histidinol + NAD+ <=> L-Histidinal + NADH + H+ (R03012, EC 1.1.1.23). Catalysed by histidinol dehydrogenase: hisD (XSP_001931).
10) L-Histidinal => L-Histidine. L-Histidinal + H2O + NAD+ <=> L-Histidine + NADH + H+ (R01163, EC 1.1.1.23). Catalysed by histidinol dehydrogenase: hisD.

[Histidine degradation, histidine => N-formiminoglutamate => glutamate (module M00045, complete in this genome)]
1) L-Histidine => Urocanate. L-Histidine <=> Urocanate + Ammonia (R01168, EC 4.3.1.3). Catalysed by histidine ammonia-lyase: hutH (XSP_001697).
2) Urocanate => 4-Imidazolone-5-propanoate. 4-Imidazolone-5-propanoate <=> Urocanate + H2O (R02914, EC 4.2.1.49). Catalysed by urocanate hydratase: XSP_001695.
3) 4-Imidazolone-5-propanoate => N-Formimino-L-glutamate. 4-Imidazolone-5-propanoate + H2O <=> N-Formimino-L-glutamate (R02288, EC 3.5.2.7). Catalysed by imidazolonepropionase: XSP_001698.
4) N-Formimino-L-glutamate => N-Formyl-L-glutamate. N-Formimino-L-glutamate + H2O <=> N-Formyl-L-glutamate + Ammonia (R02286, EC 3.5.3.13). Catalysed by formimidoylglutamate deiminase: XSP_001699.
5) N-Formyl-L-glutamate => L-Glutamate. N-Formyl-L-glutamate + H2O <=> Formate + L-Glutamate (R00525, EC 3.5.1.68). Catalysed by N-formylglutamate deformylase: hutG (XSP_001696).

[Further reactions]
  L-Histidine => Hercynine. L-Histidine + 3 S-Adenosyl-L-methionine + H+ <=> Hercynine + 3 S-Adenosyl-L-homocysteine (R01169, EC 2.1.1.44). Catalysed by L-histidine Nalpha-methyltransferase: egtD (XSP_000188).
  Imidazole-4-acetaldehyde => Imidazole-4-acetate. Imidazole-4-acetaldehyde + NAD+ + H2O <=> Imidazole-4-acetate + NADH + H+ (R04065, EC 1.2.1.3). Catalysed by aldehyde dehydrogenase (NAD+): XSP_000868.
  N-Methylhistamine => Methylimidazole acetaldehyde. N-Methylhistamine + H2O + Oxygen <=> Methylimidazole acetaldehyde + Ammonia + Hydrogen peroxide (R04674, EC 1.4.3.4). Catalysed by monoamine oxidase: XSP_003262.

[Compounds on the reference map, across all species]
L-Glutamate; 2-Oxoglutarate; L-Aspartate; 5-Phospho-alpha-D-ribose 1-diphosphate; L-Histidine; Carnosine; Histamine; N-Formimino-L-glutamate; Urocanate; L-Histidinol; N-Formyl-L-aspartate; N-Formyl-L-glutamate; L-Histidinol phosphate; N(pi)-Methyl-L-histidine; beta-Alanyl-N(pi)-methyl-L-histidine; 3-(Imidazol-4-yl)-2-oxopropyl phosphate; L-Histidinal; 1-(5-Phospho-D-ribosyl)-ATP; Phosphoribosyl-AMP; Imidazole-4-acetate; Imidazol-5-yl-pyruvate; N-Formimino-L-aspartate; 4-Imidazolone-5-propanoate; 1-(5-Phosphoribosyl)imidazole-4-acetate; D-erythro-1-(Imidazol-4-yl)glycerol 3-phosphate; 1-(5'-Phosphoribosyl)-5-amino-4-imidazolecarboxamide; 5-(5-Phospho-D-ribosylaminoformimino)-1-(5-phosphoribosyl)-imidazole-4-carboxamide; N-(5'-Phospho-D-1'-ribulosylformimino)-5-amino-1-(5''-phospho-D-ribosyl)-4-imidazolecarboxamide; N-Methylhistamine; Imidazole-4-acetaldehyde; (1-Ribosylimidazole)-4-acetate; 4-Imidazolone-5-acetate; 4-(beta-Acetylaminoethyl)imidazole; Hydantoin-5-propionate; Imidazole lactate; Ergothioneine; Thiourocanic acid; 4-Oxoglutaramate; Hercynine; Methylimidazole acetaldehyde; Methylimidazoleacetic acid; N-Carbamyl-L-glutamate; Isoglutamine; Formylisoglutamine; Dihydrourocanate; S-(Hercyn-2-yl)-L-cysteine S-oxide; gamma-L-Glutamyl-S-(hercyn-2-yl)-L-cysteine S-oxide

[Modules complete in this genome]
  Histidine biosynthesis, PRPP => histidine (M00026)
  Histidine degradation, histidine => N-formiminoglutamate => glutamate (M00045)

[Related pathways]
  Pentose phosphate pathway; Purine metabolism; Alanine, aspartate and glutamate metabolism
